Heme O biosynthesis in Aliiruegeria lutimaris

Class: Porphyrin-containing compound metabolism. Proteins placed by automatic annotation (unreviewed entries).

Sub-pathway: heme O from protoheme
Step 1 of 1: heme o synthase (EC 2.5.1.141). Genes: ctaB (SAMN04488026_103134, A0A1G8Z8U5)
  heme b + (2E,6E)-farnesyl diphosphate + H2O = Fe(II)-heme o + diphosphate [RHEA:28070]
